Regulation of PD-L1(CD274) Post-translational modification

Organism: Xenopus tropicalis
Source: Reactome R-XTR-9909615

Inferred computationally, by protein orthology, from the curated human pathway; names of forms and residue numbers follow that pathway's proteins.

Evidence (PubMed): 34315872, 35132224, 30442814, 30728908, 29160310, 37554324, 30118680, 34829931, 35385574, 33413496, 27572267

Part of: Regulation of PD-L1(CD274) expression
Child pathways:
- AMPK-induced ERAD and lysosome mediated degradation of PD-L1(CD274)
- SPOP-mediated proteasomal degradation of PD-L1(CD274)

Participating genes (sub-pathways included) (43): ccnd1, cdk4, cul3, derl1, derl2, erlec1, erlin1, os9, psma1, psma2, psma3, psma4, psma5, psma6, psma7, psmb1, psmb2, psmc1, psmc2, psmc3, psmc4, psmc5, psmc6, psmd1, psmd11, psmd12, psmd13, psmd14, psmd2, psmd3, psmd6, psmd7, psmd8, rbx1, rnf185, rnf5, rps27a, sel1l, spop, uba52, ubc, vcp, ywhag